7,8-dihydroneopterin triphosphate biosynthesis in Paenibacillus crassostreae

Class: Cofactor biosynthesis. Proteins placed by automatic annotation (unreviewed entries).

Sub-pathway: 7,8-dihydroneopterin triphosphate from GTP
Step 1 of 1: GTP cyclohydrolase I (EC 3.5.4.16). Genes: folE (PNBC_21105, A0A167AIC7)
  GTP + H2O = 7,8-dihydroneopterin 3'-triphosphate + formate + H(+) [RHEA:17473]
